Nutrient uptake > nitrogen assimilation > nitrate assimilation > nitrite reductase
Zea mays, MapMan bin assignment (PLAZA 5.0)

Identifier: 25.1.3.2
Parent bin: Nutrient uptake > nitrogen assimilation > nitrate assimilation

Genes assigned to this bin (2):
- LOC103627781 (ferredoxin--nitrite reductase, chloroplastic-like)
- LOC542264 (nitrite reductase2)
